N(7)-methylguanine-tRNA biosynthesis in Pontixanthobacter aquaemixtae

Class: tRNA modification. Proteins placed by automatic annotation (unreviewed entries).

Member: tRNA (guanine(46)-N(7))-methyltransferase (EC 2.1.1.33). Genes: trmB (GRI41_10145, A0A844ZUN5)
  guanosine(46) in tRNA + S-adenosyl-L-methionine = N(7)-methylguanosine(46) in tRNA + S-adenosyl-L-homocysteine [RHEA:42708]
